Organism: Geotalea uraniireducens Rf4. Proteins placed by automatic annotation (unreviewed entries).

Member: phenylacetate--CoA ligase (EC 6.2.1.30). Genes: Gura_2124 (A5G3E4), Gura_2133 (A5G3F3)
  2-phenylacetate + ATP + CoA = phenylacetyl-CoA + AMP + diphosphate [RHEA:20956]

Pathway: phenylacetate degradation (aromatic compound metabolism) in Geotalea uraniireducens Rf4.
